A KEGG organism pathway
Organism: Empedobacter haloabium (Prokaryotes > Bacteria > Betaproteobacteria > unclassified Telluria group)
The steps and any description are KEGG's general ones. This genome's genes are matched to them by orthology.

Reactions:
- Naphthalene => cis-1,2-Dihydronaphthalene-1,2-diol. Naphthalene + Oxygen + NADH + H+ <=> cis-1,2-Dihydronaphthalene-1,2-diol + NAD+ (R02968, EC 1.14.12.12). Catalysed by naphthalene 1,2-dioxygenase ferredoxin reductase component: E7V67_009695.
- Salicylate => 2,5-Dihydroxybenzoate. Salicylate + NADH + Oxygen + H+ <=> 2,5-Dihydroxybenzoate + NAD+ + H2O (R07709, EC 1.14.13.172). Catalysed by naphthalene 1,2-dioxygenase ferredoxin reductase component: E7V67_009695.
- Salicylate => 2,5-Dihydroxybenzoate. Salicylate + NADPH + Oxygen + H+ <=> 2,5-Dihydroxybenzoate + NADP+ + H2O (R07710, EC 1.14.13.172). Catalysed by naphthalene 1,2-dioxygenase ferredoxin reductase component: E7V67_009695.
- 1-Methylnaphthalene => cis-1,2-Dihydroxy-1,2-dihydro-8-methylnaphthalene. 1-Methylnaphthalene + Oxygen + NADH + H+ <=> cis-1,2-Dihydroxy-1,2-dihydro-8-methylnaphthalene + NAD+ (R06909, EC 1.14.12.12). Catalysed by naphthalene 1,2-dioxygenase ferredoxin reductase component: E7V67_009695.
- 1-Hydroxymethylnaphthalene => 1-Naphthaldehyde. 1-Hydroxymethylnaphthalene + NAD+ <=> 1-Naphthaldehyde + NADH + H+ (R06917, EC 1.1.1.1). Catalysed by S-(hydroxymethyl)glutathione dehydrogenase / alcohol dehydrogenase: E7V67_003570; alcohol dehydrogenase, propanol-preferring: E7V67_014830.
- (2-Naphthyl)methanol => 2-Naphthaldehyde. (2-Naphthyl)methanol + NAD+ <=> 2-Naphthaldehyde + NADH + H+ (R06927, EC 1.1.1.1). Catalysed by S-(hydroxymethyl)glutathione dehydrogenase / alcohol dehydrogenase: E7V67_003570; alcohol dehydrogenase, propanol-preferring: E7V67_014830.
- (2-Naphthyl)methanol => cis-1,2-Dihydroxy-1,2-dihydro-7-hydroxymethylnaphthalene. (2-Naphthyl)methanol + Oxygen + NADH + H+ <=> cis-1,2-Dihydroxy-1,2-dihydro-7-hydroxymethylnaphthalene + NAD+ (R06930, EC 1.14.12.12). Catalysed by naphthalene 1,2-dioxygenase ferredoxin reductase component: E7V67_009695.
- 2-Methylnaphthalene => cis-1,2-Dihydroxy-1,2-dihydro-7-methylnaphthalene. 2-Methylnaphthalene + Oxygen + NADH + H+ <=> cis-1,2-Dihydroxy-1,2-dihydro-7-methylnaphthalene + NAD+ (R06937, EC 1.14.12.12). Catalysed by naphthalene 1,2-dioxygenase ferredoxin reductase component: E7V67_009695.

Name of this pathway: Naphthalene degradation - Empedobacter haloabium
KEGG pathway ehb00626
Class: Metabolism > Xenobiotics biodegradation and metabolism
